# Novobiocin biosynthesis - Shouchella lehensis
KEGG pathway ble00401
Organism: Shouchella lehensis (Prokaryotes > Bacteria > Bacilli > Shouchella)
Derived from the reference map by orthology, which does not show that the pathway is active here.
Class: Metabolism > Biosynthesis of other secondary metabolites

[Reactions]
  L-Tyrosine <=> 3-(4-Hydroxyphenyl)pyruvate. L-Tyrosine + 2-Oxoglutarate <=> 3-(4-Hydroxyphenyl)pyruvate + L-Glutamate (R00734, EC 2.6.1.9). Catalysed by histidinol-phosphate aminotransferase: BleG1_2020.
  Prephenate => 3-(4-Hydroxyphenyl)pyruvate. Prephenate + NAD+ <=> 3-(4-Hydroxyphenyl)pyruvate + CO2 + NADH + H+ (R01728, EC 1.3.1.12). Catalysed by prephenate dehydrogenase: BleG1_2019.
